Organism: Solanum tuberosum
Source: MapMan bin assignment (Mercator4 v7, UniTato)

Genes assigned to this bin (1):
- Soltu.DM.01G043720

MapMan bin: RNA processing > spliceosome-mediated pre-mRNA splicing > Exon Junction Complex (EJC) > peripheral components > component *(PININ)
Identifier: 15.1.8.2.5
Parent bin: RNA processing > spliceosome-mediated pre-mRNA splicing > Exon Junction Complex (EJC) > peripheral components
